A KEGG organism pathway
Organism: Saccharomyces eubayanus (Eukaryotes > Fungi > Ascomycetes > Saccharomycetes)
Genes are placed on KEGG's reference pathway by orthology. The organism may not use every step.

Reaction sequence 1
(1) D-Galactose <=> alpha-D-Galactose (R10619, EC 5.1.3.3). Catalysed by aldose 1-epimerase: DI49_0198.
(2) alpha-D-Galactose => alpha-D-Galactose 1-phosphate. ATP + alpha-D-Galactose <=> ADP + alpha-D-Galactose 1-phosphate (R01092, EC 2.7.1.6). Catalysed by galactokinase: DI49_0199, DI49_1061.
(3) alpha-D-Galactose 1-phosphate + UDP-glucose <=> UDP-alpha-D-galactose + D-Glucose 1-phosphate. UDP-glucose + alpha-D-Galactose 1-phosphate <=> D-Glucose 1-phosphate + UDP-alpha-D-galactose (R00955, EC 2.7.7.12). Catalysed by UDPglucose--hexose-1-phosphate uridylyltransferase: DI49_0197.
(4) UDP-alpha-D-galactose <=> UDP-glucose. UDP-glucose <=> UDP-alpha-D-galactose (R00291, EC 5.1.3.2). Catalysed by UDP-glucose 4-epimerase: DI49_0198.

Further reactions
- D-Tagatose 6-phosphate <=> D-Tagatose 1,6-bisphosphate. D-Tagatose 6-phosphate + ATP <=> D-Tagatose 1,6-bisphosphate + ADP (R03236, EC 2.7.1.11). Catalysed by 6-phosphofructokinase 1: DI49_2204, DI49_4289.
- D-Tagatose 6-phosphate <=> D-Tagatose 1,6-bisphosphate. CTP + D-Tagatose 6-phosphate <=> CDP + D-Tagatose 1,6-bisphosphate (R03237, EC 2.7.1.11). Catalysed by 6-phosphofructokinase 1: DI49_2204, DI49_4289.
- D-Tagatose 6-phosphate <=> D-Tagatose 1,6-bisphosphate. UTP + D-Tagatose 6-phosphate <=> UDP + D-Tagatose 1,6-bisphosphate (R03238, EC 2.7.1.11). Catalysed by 6-phosphofructokinase 1: DI49_2204, DI49_4289.
- D-Tagatose 6-phosphate <=> D-Tagatose 1,6-bisphosphate. ITP + D-Tagatose 6-phosphate <=> IDP + D-Tagatose 1,6-bisphosphate (R03239, EC 2.7.1.11). Catalysed by 6-phosphofructokinase 1: DI49_2204, DI49_4289.
- alpha-D-Glucose <=> alpha-D-Glucose 6-phosphate. ATP + alpha-D-Glucose <=> ADP + alpha-D-Glucose 6-phosphate (R01786, EC 2.7.1.1). Catalysed by hexokinase: DI49_1714, DI49_1730, DI49_3939, DI49_0678, DI49_0716.
- alpha-D-Galactosyl-(1->3)-1D-myo-inositol <=> D-Galactose + myo-Inositol. alpha-D-Galactosyl-(1->3)-1D-myo-inositol + H2O <=> myo-Inositol + D-Galactose (R01194, EC 3.2.1.22). Catalysed by alpha-galactosidase: DI49_3162.
- Raffinose => Sucrose. Raffinose + H2O <=> D-Galactose + Sucrose (R01103, EC 3.2.1.22). Catalysed by alpha-galactosidase: DI49_3162.
- Sucrose => D-Glucose + D-Fructose. Sucrose + H2O <=> D-Fructose + D-Glucose (R00801, EC 3.2.1.10, 3.2.1.26). Catalysed by oligo-1,6-glucosidase: DI49_1598, DI49_1600, DI49_3956, DI49_0078; beta-fructofuranosidase: DI49_2624.
- Raffinose => Melibiose. Raffinose + H2O <=> Melibiose + D-Fructose (R02410, EC 3.2.1.26). Catalysed by beta-fructofuranosidase: DI49_2624.
- Melibiose => D-Galactose + D-Glucose. Melibiose + H2O <=> D-Galactose + D-Glucose (R01101, EC 3.2.1.22). Catalysed by alpha-galactosidase: DI49_3162.
- Stachyose => D-Galactose + Raffinose. Stachyose + H2O <=> Raffinose + D-Galactose (R03634, EC 3.2.1.22). Catalysed by alpha-galactosidase: DI49_3162.
- Stachyose => D-Gal alpha 1->6D-Gal alpha 1->6D-Glucose. Stachyose + H2O <=> D-Gal alpha 1->6D-Gal alpha 1->6D-Glucose + D-Fructose (R03635, EC 3.2.1.26). Catalysed by beta-fructofuranosidase: DI49_2624.
- D-Gal alpha 1->6D-Gal alpha 1->6D-Glucose => Melibiose + D-Galactose. D-Gal alpha 1->6D-Gal alpha 1->6D-Glucose + H2O <=> D-Galactose + Melibiose (R05549, EC 3.2.1.22). Catalysed by alpha-galactosidase: DI49_3162.
- D-Glucose 1-phosphate <=> UDP-glucose. UTP + D-Glucose 1-phosphate <=> Diphosphate + UDP-glucose (R00289, EC 2.7.7.9). Catalysed by UTP--glucose-1-phosphate uridylyltransferase: DI49_3335, DI49_4836.
- D-Glucose 1-phosphate <=> alpha-D-Glucose 6-phosphate (R00959, EC 5.4.2.2). Catalysed by phosphoglucomutase: DI49_3252, DI49_4193, DI49_4364.
- 3-beta-D-Galactosyl-sn-glycerol <=> Glycerol + D-Galactose. 3-beta-D-Galactosyl-sn-glycerol + H2O <=> D-Galactose + Glycerol (R01104, EC 3.2.1.22). Catalysed by alpha-galactosidase: DI49_3162.
- Epimelibiose <=> D-Mannose + D-Galactose. Epimelibiose + H2O <=> D-Mannose + D-Galactose (R01329, EC 3.2.1.22). Catalysed by alpha-galactosidase: DI49_3162.
- Melibiitol <=> D-Sorbitol + D-Galactose. Melibiitol + H2O <=> D-Sorbitol + D-Galactose (R02926, EC 3.2.1.22). Catalysed by alpha-galactosidase: DI49_3162.

Name of this pathway: Galactose metabolism - Saccharomyces eubayanus
KEGG pathway seub00052
Class: Metabolism > Carbohydrate metabolism

Modules complete in this genome
- Galactose degradation, Leloir pathway, galactose => alpha-D-glucose-1P (M00632)
- UDP-Gal biosynthesis, Gal => UDP-Gal (M00554)
